Aggrephagy

Organism: Dictyostelium discoideum
Source: Reactome R-DDI-9646399; GO: aggrephagy (GO:0035973)

Inferred computationally, by protein orthology, from the curated human pathway; names of forms and residue numbers follow that pathway's proteins.

Parent pathway: Selective autophagy

PMID: 12010457

Steps in order:

Step 1. Misfolded proteins bind PRKN:UBE2N:UBE2V1:Ub
Inputs: Ub:UBE2N:UBE2V1:PRKN + Homologues of Misfolded CETN1
Outputs: Misfolded proteins:PRKN:UBE2N:UBE2V1:Ub
Location: cytosol
Where:
  Ub:UBE2N:UBE2V1:PRKN = complex of Ub:UBE2N:UBE2V1, Ghost homologue of PRKN
  Ub:UBE2N:UBE2V1 = complex of ubiquitin, UBE2N:UBE2V1
  ubiquitin = any of Homologues of RPS27A(1-76), Homologues of UBB(77-152), Homologues of UBB(153-228), ubqO(1-76)
  Homologues of RPS27A(1-76) = any of ubqD(1-76), ubqF(1-76), ubqG(1-76), ubqI(1-76), ubqH(1-76), ubqJ(1-76), ubqB(1-76)
  Homologues of UBB(77-152) = any of ubqD(77-152), ubqF(77-152), ubqG(77-152), ubqI(77-152), ubqH(77-152), ubqJ(77-152), ubqB(77-152)
  Homologues of UBB(153-228) = any of ubqD(153-228), ubqF(153-228), ubqG(153-228), ubqI(153-228), ubqH(153-228), ubqJ(153-228), ubqB(153-228)
  UBE2N:UBE2V1 = complex of ube2v(2-147), UBE2N
  Homologues of Misfolded CETN1 = any of Misfolded CETN1 (cenA), Misfolded CETN1 (cenB)
  Misfolded proteins:PRKN:UBE2N:UBE2V1:Ub = complex of Ub:UBE2N:UBE2V1:PRKN, Homologues of Misfolded CETN1
PMID: 17846173
Followed by: step 2

Step 2. Parkin transfers Ub to misfolded proteins
Inputs: Misfolded proteins:PRKN:UBE2N:UBE2V1:Ub
Outputs: Ub:Misfolded proteins:PRKN:UBE2N:UBE2V1
Location: cytosol
Where:
  Ub:Misfolded proteins:PRKN:UBE2N:UBE2V1 = complex of Ub-Misfolded Proteins, UBE2N:UBE2V1:PRKN
  Ub-Misfolded Proteins = any of Homologues of Ub-Misfolded CETN1, Ub-misfolded nascent CFTR
  Homologues of Ub-Misfolded CETN1 = any of Ub-Misfolded CETN1 (cenA), Ub-Misfolded CETN1 (cenB)
  Ub-Misfolded CETN1 (cenA): with ubiquitinylated lysine
  Ub-Misfolded CETN1 (cenB): with ubiquitinylated lysine
  Ub-misfolded nascent CFTR = complex of Homologues of misfolded CFTR, ubiquitin
  Homologues of misfolded CFTR = any of misfolded CFTR (abcC7), misfolded CFTR (abcC3), misfolded CFTR (abcC14), misfolded CFTR (abcC5), misfolded CFTR (abcC9), misfolded CFTR (abcC12), misfolded CFTR (abcC13), misfolded CFTR (abcC15), misfolded CFTR (abcC2), misfolded CFTR (abcC10), misfolded CFTR (abcC6), misfolded CFTR (abcC1)
  UBE2N:UBE2V1:PRKN = complex of Ghost homologue of PRKN, UBE2N:UBE2V1
PMID: 17846173
Followed by: step 3

Step 3. Ub:misfolded proteins polymerize to PolyUb:misfolded proteins
Inputs: Ub:Misfolded proteins:PRKN:UBE2N:UBE2V1
Outputs: PolyUb:Misfolded proteins:PRKN:UBE2N:UBE2V1
Location: cytosol
Where:
  PolyUb:Misfolded proteins:PRKN:UBE2N:UBE2V1 = complex of PolyUb-Misfolded Proteins, UBE2N:UBE2V1:PRKN
  PolyUb-Misfolded Proteins = any of Homologues of PolyUb-Misfolded CETN1, Ub-misfolded nascent CFTR
  Homologues of PolyUb-Misfolded CETN1 = any of PolyUb-Misfolded CETN1 (cenA), PolyUb-Misfolded CETN1 (cenB)
  PolyUb-Misfolded CETN1 (cenA): with ubiquitinylated lysine
  PolyUb-Misfolded CETN1 (cenB): with ubiquitinylated lysine
PMID: 17846173

Step 4. Aggresome dissociates from dynein and microtubule
Inputs: Poly-vimentin:PolyUb-Misfolded Proteins:HDAC6:Microtubule:Dynein complex [microtubule organizing center]
Outputs: Dynein complex [cytosol] + Microtubule [cytosol] + Poly-vimentin:PolyUb-Misfolded Proteins:HDAC6 [cytosol]
Where:
  Poly-vimentin:PolyUb-Misfolded Proteins:HDAC6:Microtubule:Dynein complex = complex of PolyUb-Misfolded Proteins:HDAC6:Microtubule:Dynein complex, Poly-vimentin
  PolyUb-Misfolded Proteins:HDAC6:Microtubule:Dynein complex = complex of Microtubule, PolyUb-Misfolded Proteins:HDAC6:Dynein complex
  Microtubule = complex of 13 Microtubule protofilament
  PolyUb-Misfolded Proteins:HDAC6:Dynein complex = complex of Dynein complex, PolyUb-Misfolded Proteins:HDAC6
  Dynein complex = complex of 2 dlcB, DHC dimer, 2 DLIs, 2 dicA
  DHC dimer = complex of 2 DYNC1H1 (dhcA)
  DLIs = any of DYNC1LI2 (dync1li1), dync1li1
  PolyUb-Misfolded Proteins:HDAC6 = complex of PolyUb-Misfolded Proteins, Homologues of HDAC6
  Homologues of HDAC6 = any of HDAC6, hdaD(1-1215)
  Poly-vimentin:PolyUb-Misfolded Proteins:HDAC6 = complex of Poly-vimentin, PolyUb-Misfolded Proteins:HDAC6
PMID: 10491388
Followed by: step 5

Step 5. PolyUb-Misfolded Proteins:HDAC6 bind dynein motor
Inputs: Dynein complex + PolyUb-Misfolded Proteins:HDAC6
Outputs: PolyUb-Misfolded Proteins:HDAC6:Dynein complex
Location: cytosol
PMID: 14675537

Participating genes (30): abcC1, abcC10, abcC12, abcC13, abcC14, abcC15, abcC2, abcC3, abcC5, abcC6, abcC7, abcC9, cenA, cenB, dhcA, dicA, dlcB, dync1li1, hdaC, hdaD, ube2n, ube2v, ubqB, ubqD, ubqF, ubqG, ubqH, ubqI, ubqJ, ubqO